Pathway: Inositol phosphate metabolism - Microbulbifer sp. THAF38
KEGG pathway mict00562
Organism: Microbulbifer sp. THAF38 (Prokaryotes > Bacteria > other Gammaproteobacteria > Microbulbifer)
The steps and any description are KEGG's general ones. This genome's genes are matched to them by orthology.
Class: Metabolism > Carbohydrate metabolism

Reactions:
- 1D-myo-Inositol 3-phosphate => myo-Inositol. 1D-myo-Inositol 3-phosphate + H2O <=> myo-Inositol + Orthophosphate (R01187, EC 3.1.3.25). Catalysed by myo-inositol-1(or 4)-monophosphatase: suhB (FIU95_04620).
- Inositol 1-phosphate => myo-Inositol. Inositol 1-phosphate + H2O <=> myo-Inositol + Orthophosphate (R01185, EC 3.1.3.25). Catalysed by myo-inositol-1(or 4)-monophosphatase: suhB.
- 3-Oxopropanoate => Acetyl-CoA. 3-Oxopropanoate + CoA + NAD+ <=> Acetyl-CoA + CO2 + NADH + H+ (R00705, EC 1.2.1.18, 1.2.1.27). Catalysed by malonate-semialdehyde dehydrogenase (acetylating) / methylmalonate-semialdehyde dehydrogenase: mmsA1 (FIU95_13980), mmsA2 (FIU95_18685).
- 3-Oxopropanoate => Acetyl-CoA. 3-Oxopropanoate + CoA + NADP+ <=> Acetyl-CoA + CO2 + NADPH + H+ (R00706, EC 1.2.1.18). Catalysed by malonate-semialdehyde dehydrogenase (acetylating) / methylmalonate-semialdehyde dehydrogenase: mmsA1, mmsA2.
- Glycerone phosphate => D-Glyceraldehyde 3-phosphate. D-Glyceraldehyde 3-phosphate <=> Glycerone phosphate (R01015, EC 5.3.1.1). Catalysed by triosephosphate isomerase (TIM): tpiA (FIU95_16990).
- myo-Inositol 4-phosphate => myo-Inositol. myo-Inositol 4-phosphate + H2O <=> myo-Inositol + Orthophosphate (R01186, EC 3.1.3.25). Catalysed by myo-inositol-1(or 4)-monophosphatase: suhB.
- Phytic acid => D-myo-Inositol 1,2,4,5,6-pentakisphosphate. Phytic acid + H2O <=> D-myo-Inositol 1,2,4,5,6-pentakisphosphate + Orthophosphate (R03371, EC 3.1.3.8). Catalysed by 3-phytase: phy (FIU95_18105).
